# Protein translocation > endoplasmic reticulum > co-translational insertion system > SRP (signal recognition particle) receptor complex

Organism: Gossypium hirsutum
Source: MapMan bin assignment (PLAZA 5.0)

Protein translocation > endoplasmic reticulum > co-translational insertion system > SRP (signal recognition particle) receptor complex > component SR-alpha (4):
Gohir.A06G098000, Gohir.A07G027100, Gohir.D06G098500, Gohir.D07G031100

Protein translocation > endoplasmic reticulum > co-translational insertion system > SRP (signal recognition particle) receptor complex > component SR-beta (4):
- Gohir.A03G000026
- Gohir.A08G153100
- Gohir.D03G176800
- Gohir.D08G174000

Identifier: 23.3.1.2
Parent bin: Protein translocation > endoplasmic reticulum > co-translational insertion system
Child terms with annotated genes: Protein translocation > endoplasmic reticulum > co-translational insertion system > SRP (signal recognition particle) receptor complex > component SR-alpha (4); Protein translocation > endoplasmic reticulum > co-translational insertion system > SRP (signal recognition particle) receptor complex > component SR-beta (4)
